Selenocysteinyl-tRNA(Sec) biosynthesis in Pyrobaculum arsenaticum

Class: Aminoacyl-tRNA biosynthesis. Proteins placed by automatic annotation (unreviewed entries).

Sub-pathway: L-seryl-tRNA(Sec) from L-serine and tRNA(Sec)
Step 1 of 1: serine--tRNA ligase (EC 6.1.1.11). Genes: serS (HC235_10825, A0A7L4PCL0)
  tRNA(Ser) + L-serine + ATP = L-seryl-tRNA(Ser) + AMP + diphosphate + H(+) [RHEA:12292]
  tRNA(Sec) + L-serine + ATP = L-seryl-tRNA(Sec) + AMP + diphosphate + H(+) [RHEA:42580]
